Organism: Ureibacillus endophyticus. Proteins placed by automatic annotation (unreviewed entries).

Sub-pathway: (4-hydroxyphenyl)pyruvate from prephenate (NAD(+) route)
Step 1 of 1: prephenate dehydrogenase (EC 1.3.1.12). Genes: D8M03_10465 (A0A494Z0V9)
  prephenate + NAD(+) = 3-(4-hydroxyphenyl)pyruvate + CO2 + NADH [RHEA:13869]

Pathway: L-tyrosine biosynthesis (amino-acid biosynthesis) in Ureibacillus endophyticus.
